Path2Models BMID000000142606: Histidine metabolism
Organism: Candidatus Nitrosopumilus sp. AR2
10 reactions and 9 genes.
The model assigns no subsystems; reactions are grouped by the KEGG pathway of their KEGG reaction, so a group may be only a fragment of its pathway. Arrows are two-way because the pipeline did not curate directions.

1. 1-(5-phospho-D-ribosyl)-ATP:diphosphate phospho-alpha-D-ribosyl-transferase (MNXR55088_i), EC 2.4.2.17
   ATP + 5-phosphoribosyl diphosphate <=> diphosphate(3-) + 1-(5-phospho-D-ribosyl)-ATP  (intracellular)
   Genes: hisG
   KEGG R01071

2. D-erythro-1-(Imidazol-4-yl)glycerol 3-phosphate hydro-lyase (MNXR3090_i), EC 4.2.1.19
   3-(imidazol-4-yl)-2-oxopropyl phosphate(2-) + H2O <=> D-erythro-1-(imidazol-4-yl)glycerol 3-phosphate(2-)  (intracellular)
   Genes: NSED_RS00745
   KEGG R03457

3. R04558 (MNXR31741_i), EC 2.4.2.-, 4.1.3.-
   H(+) + D-erythro-1-(imidazol-4-yl)glycerol 3-phosphate(2-) + 5-amino-1-(5-phospho-D-ribosyl)imidazole-4-carboxamide(2-) + L-glutamate <=> 5-[(5-phospho-1-deoxy-D-ribulos-1-ylimino)methylamino]-1-(5-phospho-D-ribosyl)imidazole-4-carboxamide + L-glutamine zwitterion  (intracellular)
   Genes: hisF or hisH
   KEGG R04558

4. N-(5'-Phospho-D-ribosylformimino)-5-amino-1- (5''-phospho-D-ribosyl)-4-imidazolecarboxamide ketol-isomerase (MNXR4439_i), EC 5.3.1.16
   1-(5-phospho-D-ribosyl)-5-[(5-phospho-D-ribosylamino)methylideneamino]imidazole-4-carboxamide(4-) <=> 5-[(5-phospho-1-deoxy-D-ribulos-1-ylimino)methylamino]-1-(5-phospho-D-ribosyl)imidazole-4-carboxamide  (intracellular)
   Genes: hisA
   KEGG R04640

5. 1-(5-phospho-D-ribosyl)-AMP 1,6-hydrolase (MNXR4424_i), EC 3.5.4.19
   1-(5-phospho-D-ribosyl)-5-[(5-phospho-D-ribosylamino)methylideneamino]imidazole-4-carboxamide(4-) <=> 1-(5-phosphoribosyl)-5'-AMP + H2O  (intracellular)
   Genes: hisI
   KEGG R04037

6. N-Formimino-L-glutamate formiminohydrolase (MNXR33152_i), EC 3.5.3.8
   H2O + N-formimidoyl-L-glutamate(1-) <=> formamide + L-glutamate  (intracellular)
   Genes: NSED_RS07425
   KEGG R02285

7. 5-Amino-2-oxopentanoate:2-oxoglutarate aminotransferase (MNXR31722_i), EC 2.6.1.9
   3-(imidazol-4-yl)-2-oxopropyl phosphate(2-) + L-glutamate <=> L-histidinol phosphate(1-) + 2-oxoglutarate  (intracellular)
   Genes: hisC
   KEGG R03243

8. 5-Formiminotetrahydrofolate:L-glutamate N-formiminotransferase (MNXR32839_i), EC 2.1.2.5, 4.3.1.4
   L-glutamate + 5-formimidoyltetrahydrofolate(2-) <=> N-formimidoyl-L-glutamate(1-) + (6S)-5,6,7,8-tetrahydrofolate  (intracellular)
   Genes: NSED_RS07425
   KEGG R02287

9. L-histidinal:NAD+ oxidoreductase (MNXR59227_i), EC 1.1.1.23
   H2O + L-histidinal + NAD(+) <=> 2 H(+) + NADH(2-) + L-histidine zwitterion  (intracellular)
   Genes: hisD
   KEGG R01163

10. L-Histidinol:NAD+ oxidoreductase (MNXR58251_i), EC 1.1.1.23
   H(+) + NADH(2-) + L-histidinal <=> L-histidinol(1+) + NAD(+)  (intracellular)
   Genes: hisD
   KEGG R03012